Pyrimidine metabolism - Mycoplasmopsis canis PG 14
KEGG pathway mck00240
Organism: Mycoplasmopsis canis PG 14 (Prokaryotes > Bacteria > Mycoplasmatota > Mycoplasmopsis)
The steps and any description are KEGG's general ones. This genome's genes are matched to them by orthology.
Class: Metabolism > Nucleotide metabolism

[Pyrimidine ribonucleotide biosynthesis, UMP => UDP/UTP,CDP/CTP (module M00052, partly present)]
1) UMP <=> UDP. ATP + UMP <=> ADP + UDP (R00158, EC 2.7.4.22). Catalysed by uridylate kinase: AXW82_00110.
2) UDP <=> UTP. Reaction R00156. No gene is listed for this step.
3) UTP => CTP. ATP + UTP + Ammonia <=> ADP + Orthophosphate + CTP (R00571, EC 6.3.4.2). Catalysed by CTP synthase: AXW82_01230. Alternatively: ATP + UTP + L-Glutamine + H2O <=> ADP + Orthophosphate + CTP + L-Glutamate (R00573, EC 6.3.4.2). Catalysed by CTP synthase: AXW82_01230.
4) CTP <=> CDP. Reaction R00570. No gene is listed for this step.

[Further reactions]
* dTMP => dTDP. ATP + dTMP <=> ADP + dTDP (R02094, EC 2.7.4.9). Catalysed by dTMP kinase: AXW82_03220.
* Uracil => UMP. UMP + Diphosphate <=> Uracil + 5-Phospho-alpha-D-ribose 1-diphosphate (R00966, EC 2.4.2.9). Catalysed by uracil phosphoribosyltransferase: AXW82_01170.
* Uridine <=> Uracil. Uridine + Orthophosphate <=> Uracil + alpha-D-Ribose 1-phosphate (R01876, EC 2.4.2.2). Catalysed by pyrimidine-nucleoside phosphorylase: deoA (AXW82_01645).
* dUMP => dUDP. ATP + dUMP <=> ADP + dUDP (R02098, EC 2.7.4.9). Catalysed by dTMP kinase: AXW82_03220.
* Deoxyuridine => dUMP. ATP + Deoxyuridine <=> ADP + dUMP (R02099, EC 2.7.1.21). Catalysed by thymidine kinase: AXW82_00745.
* Deoxyuridine <=> Uracil. Deoxyuridine + Orthophosphate <=> Uracil + 2-Deoxy-D-ribose 1-phosphate (R02484, EC 2.4.2.2). Catalysed by pyrimidine-nucleoside phosphorylase: deoA.
* Thymidine => dTMP. ATP + Thymidine <=> ADP + dTMP (R01567, EC 2.7.1.21). Catalysed by thymidine kinase: AXW82_00745.
* Thymidine <=> Thymine + 2-Deoxy-D-ribose 1-phosphate. Thymidine + Orthophosphate <=> Thymine + 2-Deoxy-D-ribose 1-phosphate (R01570, EC 2.4.2.2). Catalysed by pyrimidine-nucleoside phosphorylase: deoA.
* Cytosine <=> Cytidine. Cytidine + Orthophosphate <=> Cytosine + alpha-D-Ribose 1-phosphate (R02296, EC 2.4.2.2). Catalysed by pyrimidine-nucleoside phosphorylase: deoA.
* CMP <=> CDP. ATP + CMP <=> ADP + CDP (R00512, EC 2.7.4.25). Catalysed by CMP/dCMP kinase: AXW82_03265.
* dCMP <=> dCDP. ATP + dCMP <=> ADP + dCDP (R01665, EC 2.7.4.25). Catalysed by CMP/dCMP kinase: AXW82_03265.
* Deoxycytidine => Deoxyuridine. Deoxycytidine + H2O <=> Deoxyuridine + Ammonia (R02485, EC 3.5.4.5). Catalysed by cytidine deaminase: AXW82_00975.
* Cytidine => Uridine. Cytidine + H2O <=> Uridine + Ammonia (R01878, EC 3.5.4.5). Catalysed by cytidine deaminase: AXW82_00975.
* 2',3'-Cyclic UMP => 3'-UMP. 2',3'-Cyclic UMP + H2O <=> 3'-UMP (R03538, EC 3.1.4.16). Catalysed by 2',3'-cyclic-nucleotide 2'-phosphodiesterase: AXW82_00185.
* 2',3'-Cyclic CMP => 3'-CMP. 2',3'-Cyclic CMP + H2O <=> 3'-CMP (R03929, EC 3.1.4.16). Catalysed by 2',3'-cyclic-nucleotide 2'-phosphodiesterase: AXW82_00185.
